Pathway: Thiamine metabolism - Carica papaya (papaya)
KEGG pathway cpap00730
Organism: Carica papaya (papaya) (Eukaryotes > Plants > Eudicots > Papaya family)
Genes are placed on KEGG's reference pathway by orthology. The organism may not use every step.
Class: Metabolism > Metabolism of cofactors and vitamins

Reactions
Aminoimidazole ribotide => 4-Amino-2-methyl-5-(phosphooxymethyl)pyrimidine. Aminoimidazole ribotide + S-Adenosyl-L-methionine <=> 4-Amino-2-methyl-5-(phosphooxymethyl)pyrimidine + 5'-Deoxyadenosine + L-Methionine + Formate + CO (R03472, EC 4.1.99.17). Catalysed by phosphomethylpyrimidine synthase: THIC (110810024).
Glycine + NAD+ => ADP-5-ethyl-4-methylthiazole-2-carboxylate. NAD+ + Glycine + [Protein]-L-cysteine <=> ADP-5-ethyl-4-methylthiazole-2-carboxylate + Nicotinamide + [Protein]-dehydroalanine + 3 H2O (R10685, EC 2.4.2.60). Catalysed by cysteine-dependent adenosine diphosphate thiazole synthase: THI1 (110810965).
Thiamin monophosphate => Thiamine. Thiamin monophosphate + H2O <=> Thiamine + Orthophosphate (R02135, EC 3.1.3.100). Catalysed by ribosome biogenesis GTPase / thiamine phosphate phosphatase: EMB1688 (110825808); thiamine phosphate phosphatase / amino-HMP aminohydrolase: 110811553, 110814959.
5-(2-Hydroxyethyl)-4-methylthiazole => 4-Methyl-5-(2-phosphooxyethyl)thiazole. ATP + 5-(2-Hydroxyethyl)-4-methylthiazole <=> ADP + 4-Methyl-5-(2-phosphooxyethyl)thiazole (R04448, EC 2.7.1.50). Catalysed by hydroxyethylthiazole kinase: 110814010.
Thiamin diphosphate => Thiamin monophosphate. Thiamin diphosphate + H2O <=> Thiamin monophosphate + Orthophosphate (R00615, EC 3.6.1.15, 3.6.1.-). Catalysed by nucleoside-triphosphatase: 110825333; ribosome biogenesis GTPase / thiamine phosphate phosphatase: EMB1688.
Thiamin diphosphate => Thiamin triphosphate. Thiamin diphosphate + ADP <=> Thiamin triphosphate + AMP (R11319, EC 2.7.4.3). Catalysed by adenylate kinase: AMK2 (110815048), 110820411, ADK1 (110820585), 110824065, 110824090, 110825273.
N-Formyl-4-amino-5-aminomethyl-2-methylpyrimidine => 4-Amino-5-aminomethyl-2-methylpyrimidine. N-Formyl-4-amino-5-aminomethyl-2-methylpyrimidine + H2O <=> 4-Amino-5-aminomethyl-2-methylpyrimidine + Formate (R11313, EC 3.5.1.-). Catalysed by formylaminopyrimidine deformylase / aminopyrimidine aminohydrolase: 110821245.
4-Amino-5-aminomethyl-2-methylpyrimidine => 4-Amino-5-hydroxymethyl-2-methylpyrimidine. 4-Amino-5-aminomethyl-2-methylpyrimidine + H2O <=> 4-Amino-5-hydroxymethyl-2-methylpyrimidine + Ammonia (R09993, EC 3.5.99.-). Catalysed by formylaminopyrimidine deformylase / aminopyrimidine aminohydrolase: 110821245; thiamine phosphate phosphatase / amino-HMP aminohydrolase: 110811553, 110814959.
D-Glyceraldehyde 3-phosphate + Pyruvate => 1-Deoxy-D-xylulose 5-phosphate. Pyruvate + D-Glyceraldehyde 3-phosphate <=> 1-Deoxy-D-xylulose 5-phosphate + CO2 (R05636, EC 2.2.1.7). Catalysed by 1-deoxy-D-xylulose-5-phosphate synthase: DXPS3 (110811343), 110814317, 110819917.
[Enzyme]-cysteine + L-Cysteine => [Enzyme]-S-sulfanylcysteine. [Enzyme]-cysteine + L-Cysteine <=> [Enzyme]-S-sulfanylcysteine + L-Alanine (R07460, EC 2.8.1.7). Catalysed by cysteine desulfurase: NFS1 (110809084).
